Organism: Ostreococcus lucimarinus
Source: MapMan bin assignment (Mercator4 X4, Ensembl Plants 39)

Genes assigned to this bin (1):
- OSTLU_16923 (predicted protein)

MapMan bin: RNA biosynthesis > RNA polymerase II-dependent transcription > SAGA transcription co-activator complex > HAF/TAF1 component
Identifier: 15.3.5.12
Parent bin: RNA biosynthesis > RNA polymerase II-dependent transcription > SAGA transcription co-activator complex
